Protoheme biosynthesis in Leucothrix arctica

Class: Porphyrin-containing compound metabolism. Proteins placed by automatic annotation (unreviewed entries).

Sub-pathway: protoheme from protoporphyrin-IX
Step 1 of 1: protoporphyrin ferrochelatase (EC 4.98.1.1); coproporphyrin ferrochelatase (EC 4.99.1.9). Genes: hemH (DKT75_16150, A0A317C7P7)
  heme b + 2 H(+) = protoporphyrin IX + Fe(2+) [RHEA:22584]
  Fe-coproporphyrin III + 2 H(+) = coproporphyrin III + Fe(2+) [RHEA:49572]

Not placed at a step:
Other members. Genes: DKT75_01335 (A0A317CLW3)
